Clusters of the STRING functional association network
Organism: Pristionchus pacificus
Each line gives the genes, then the name.

WBGene00089779, WBGene00089820, WBGene00097798, WBGene00108384, WBGene00111518, WBGene00118456 -> Mixed, incl. Short calmodulin-binding motif containing conserved Ile and Gln residues., and Zinc finger
WBGene00202928, WBGene00276949, WBGene00280903, WBGene00103772, WBGene00106211, WBGene00107875 -> Divalent cation transporter, and Icosanoid secretion
WBGene00204172, WBGene00205599, WBGene00274004, WBGene00277617, WBGene00278599, WBGene00278593, WBGene00278938, WBGene00281656, WBGene00091806, WBGene00096127, WBGene00096274, WBGene00096395, WBGene00097278, WBGene00099489, WBGene00099503, WBGene00101300, WBGene00101416, WBGene00103283, WBGene00103581, WBGene00105481, WBGene00105575, WBGene00108851, WBGene00113759, WBGene00114198, WBGene00118314 -> Mostly uncharacterized, incl. TatD related DNase, and Endonuclease/Exonuclease/phosphatase family
WBGene00277617, WBGene00278599, WBGene00278593, WBGene00278938, WBGene00096395, WBGene00097278, WBGene00099489, WBGene00099503, WBGene00101300, WBGene00101416, WBGene00103581, WBGene00105481, WBGene00105575, WBGene00108851, WBGene00118314 -> Mixed, incl. TatD related DNase, and Endonuclease/Exonuclease/phosphatase family
WBGene00277617, WBGene00096395, WBGene00097278, WBGene00101416, WBGene00105575, WBGene00108851 -> Mixed, incl. TatD related DNase, and Negative regulation of NF-kappaB transcription factor activity
WBGene00278599, WBGene00278593, WBGene00099489, WBGene00099503, WBGene00101300 -> Mixed, incl. The ELM2 (Egl-27 and MTA1 homology 2) domain is a small domain of unknown function. It is found in the MTA1 protein that is part of the NuRD complex PUBMED:10226007. The domain is usually found to the N terminus of a myb-like DNA binding domain SANT ..., and Cell volume homeostasis
WBGene00204172, WBGene00205599, WBGene00274004, WBGene00281656, WBGene00091806, WBGene00096127 -> Mixed, incl. Tub family, and Intracellular sterol transport
WBGene00273071, WBGene00277609, WBGene00277765, WBGene00281678, WBGene00284384, WBGene00090879, WBGene00091163, WBGene00092836, WBGene00101268, WBGene00114861, WBGene00115441, WBGene00117339 -> Mixed, incl. Retinoid binding, and Amoebiasis
WBGene00277765, WBGene00091163, WBGene00101268, WBGene00115441, WBGene00117339 -> Mixed, incl. Amoebiasis, and 5 nucleotidase family
WBGene00277609, WBGene00281678, WBGene00284384, WBGene00090879, WBGene00092836 -> Retinoid binding, and Complex1_LYR-like
WBGene00203478, WBGene00203574, WBGene00204918, WBGene00272922, WBGene00277058, WBGene00281086, WBGene00089833, WBGene00093891, WBGene00096279, WBGene00096725, WBGene00096811, WBGene00097156, WBGene00097410, WBGene00098631, WBGene00106331, WBGene00106779, WBGene00108411, WBGene00108910, WBGene00109433, WBGene00112620, WBGene00113768, WBGene00114869, WBGene00116036, WBGene00117581, WBGene00117582, WBGene00117868 -> Bestrophin, RFP-TM, chloride channel, and Zinc finger-containing protein
WBGene00203478, WBGene00204918, WBGene00272922, WBGene00277058, WBGene00281086, WBGene00089833, WBGene00093891, WBGene00096279, WBGene00096725, WBGene00096811, WBGene00097156, WBGene00098631, WBGene00106779, WBGene00108411, WBGene00108910, WBGene00109433, WBGene00113768, WBGene00114869, WBGene00116036, WBGene00117868 -> Bestrophin, RFP-TM, chloride channel, and Gamma interferon inducible lysosomal thiol reductase (GILT)
WBGene00204918, WBGene00277058, WBGene00281086, WBGene00089833, WBGene00096279, WBGene00096725, WBGene00097156, WBGene00098631, WBGene00106779, WBGene00108411, WBGene00108910, WBGene00113768, WBGene00114869, WBGene00116036, WBGene00117868 -> Chloride channel, and Deoxyribonuclease II activity
WBGene00204918, WBGene00281086, WBGene00089833, WBGene00096279, WBGene00097156, WBGene00098631, WBGene00113768, WBGene00114869, WBGene00116036, WBGene00117868 -> Bestrophin, RFP-TM, chloride channel
WBGene00089833, WBGene00096279, WBGene00097156, WBGene00116036, WBGene00117868 -> Chloride channel
WBGene00273633, WBGene00275472, WBGene00277847, WBGene00279416, WBGene00280526, WBGene00093393, WBGene00095474, WBGene00097734, WBGene00097847, WBGene00098385, WBGene00102103, WBGene00102655, WBGene00106082, WBGene00112074, WBGene00112533, WBGene00115491 -> Mixed, incl. Oxygen transport, and Icosanoid secretion
WBGene00204456, WBGene00204968, WBGene00271922, WBGene00272063, WBGene00272811, WBGene00273104, WBGene00276936, WBGene00276261, WBGene00277028, WBGene00277672, WBGene00277218, WBGene00278777, WBGene00278618, WBGene00280807, WBGene00280739, WBGene00283032, WBGene00283050, WBGene00283847, WBGene00284467, WBGene00090857, WBGene00091544, WBGene00091550, WBGene00091553, WBGene00093134, WBGene00093328, WBGene00093433, WBGene00093585, WBGene00094204, WBGene00094225, WBGene00094603, WBGene00094723, WBGene00095737, WBGene00097991, WBGene00098672, WBGene00100257, WBGene00100366, WBGene00100379, WBGene00100608, WBGene00101582, WBGene00102173, WBGene00102174, WBGene00103140, WBGene00103730, WBGene00107209, WBGene00107955, WBGene00109370, WBGene00110968, WBGene00111195, WBGene00115724, WBGene00115905, WBGene00115936, WBGene00116105, WBGene00116443, WBGene00118739, WBGene00118749, WBGene00119053 -> Riboflavin metabolism, and Long-term synaptic depression
WBGene00275472, WBGene00277847, WBGene00098385, WBGene00102655, WBGene00112074 -> Mixed, incl. Bacterial extracellular solute-binding proteins, family 3, and TP53 regulates transcription of several additional cell death genes whose specific roles in p53-dependent apoptosis remain uncertain
WBGene00093393, WBGene00097734, WBGene00097847, WBGene00102103, WBGene00106082 -> Oxygen transport, and Response to gamma radiation
WBGene00114075, WBGene00202858, WBGene00203519, WBGene00203118, WBGene00273629, WBGene00275005, WBGene00275059, WBGene00276713, WBGene00276370, WBGene00277100, WBGene00277044, WBGene00277655, WBGene00279382, WBGene00278673, WBGene00280233, WBGene00280488, WBGene00280688, WBGene00280194, WBGene00280486, WBGene00281123, WBGene00283321, WBGene00283840, WBGene00283310, WBGene00283839, WBGene00284511, WBGene00091704, WBGene00092031, WBGene00092334, WBGene00092526, WBGene00092622, WBGene00093728, WBGene00102113, WBGene00103742, WBGene00104624, WBGene00105581, WBGene00106226, WBGene00107653, WBGene00109384, WBGene00111252, WBGene00112058, WBGene00112182, WBGene00112490, WBGene00113562, WBGene00116499, WBGene00116856, WBGene00116980 -> Mixed, incl. Serine carboxypeptidase S28, and Regulation of lipid storage
WBGene00204456, WBGene00204968, WBGene00272063, WBGene00272811, WBGene00273104, WBGene00276936, WBGene00276261, WBGene00277028, WBGene00277672, WBGene00277218, WBGene00278777, WBGene00278618, WBGene00280739, WBGene00283032, WBGene00283050, WBGene00283847, WBGene00284467, WBGene00090857, WBGene00091544, WBGene00091550, WBGene00091553, WBGene00093134, WBGene00093328, WBGene00093585, WBGene00094204, WBGene00094603, WBGene00094723, WBGene00095737, WBGene00097991, WBGene00098672, WBGene00100257, WBGene00100366, WBGene00100379, WBGene00100608, WBGene00101582, WBGene00102173, WBGene00102174, WBGene00103140, WBGene00103730, WBGene00107209, WBGene00107955, WBGene00109370, WBGene00110968, WBGene00111195, WBGene00115724, WBGene00115936, WBGene00116105, WBGene00116443, WBGene00118739, WBGene00118749 -> Riboflavin metabolism, and Long-term synaptic depression
WBGene00114075, WBGene00203519, WBGene00203118, WBGene00273629, WBGene00275005, WBGene00275059, WBGene00276713, WBGene00276370, WBGene00277100, WBGene00277044, WBGene00277655, WBGene00279382, WBGene00278673, WBGene00280488, WBGene00280194, WBGene00280486, WBGene00281123, WBGene00283321, WBGene00283840, WBGene00283310, WBGene00283839, WBGene00284511, WBGene00091704, WBGene00092334, WBGene00092526, WBGene00092622, WBGene00093728, WBGene00103742, WBGene00104624, WBGene00106226, WBGene00107653, WBGene00112058, WBGene00113562, WBGene00116856 -> Mixed, incl. Serine carboxypeptidase S28, and Regulation of lipid storage
WBGene00114075, WBGene00203118, WBGene00275059, WBGene00276713, WBGene00277655, WBGene00279382, WBGene00280488, WBGene00280194, WBGene00281123, WBGene00283840, WBGene00283839, WBGene00284511, WBGene00091704, WBGene00092334, WBGene00092622, WBGene00093728, WBGene00106226, WBGene00107653, WBGene00112058, WBGene00116856 -> Serine carboxypeptidase S28, and Regulation of peptide transport
WBGene00203118, WBGene00275059, WBGene00276713, WBGene00277655, WBGene00279382, WBGene00280194, WBGene00281123, WBGene00283840, WBGene00283839, WBGene00092334, WBGene00093728, WBGene00106226, WBGene00107653, WBGene00112058, WBGene00116856 -> Serine carboxypeptidase S28, and Regulation of peptide transport
WBGene00203118, WBGene00275059, WBGene00279382, WBGene00280194, WBGene00092334, WBGene00093728, WBGene00106226, WBGene00107653, WBGene00112058, WBGene00116856 -> Mixed, incl. Regulation of peptide transport, and Serine carboxypeptidase S28
WBGene00203118, WBGene00275059, WBGene00279382, WBGene00092334, WBGene00116856 -> Regulation of lipid storage, and Innate immune response
WBGene00204456, WBGene00204968, WBGene00272063, WBGene00272811, WBGene00273104, WBGene00276261, WBGene00277028, WBGene00277672, WBGene00277218, WBGene00278777, WBGene00278618, WBGene00280739, WBGene00283847, WBGene00284467, WBGene00090857, WBGene00091544, WBGene00091550, WBGene00091553, WBGene00093134, WBGene00093328, WBGene00094204, WBGene00094603, WBGene00094723, WBGene00095737, WBGene00097991, WBGene00098672, WBGene00100257, WBGene00100366, WBGene00100379, WBGene00100608, WBGene00101582, WBGene00102173, WBGene00102174, WBGene00103140, WBGene00103730, WBGene00107209, WBGene00107955, WBGene00109370, WBGene00110968, WBGene00111195, WBGene00115724, WBGene00115936, WBGene00116105, WBGene00118749 -> Riboflavin metabolism, and Long-term synaptic depression
WBGene00203519, WBGene00273629, WBGene00275005, WBGene00276370, WBGene00277100, WBGene00277044, WBGene00278673, WBGene00280486, WBGene00283321, WBGene00283310, WBGene00092526, WBGene00103742, WBGene00104624, WBGene00113562 -> Mixed, incl. Serine carboxypeptidase S28, and Neuron projection extension
WBGene00203519, WBGene00280486, WBGene00283321, WBGene00283310, WBGene00103742, WBGene00104624 -> Mixed, incl. Neuron projection extension, and Maturation of 5.8S rRNA from tricistronic rRNA transcript (SSU-rRNA, 5.8S rRNA, LSU-rRNA)
WBGene00273629, WBGene00276370, WBGene00278673, WBGene00092526, WBGene00113562 -> Mixed, incl. Serine carboxypeptidase S28
WBGene00204456, WBGene00204968, WBGene00272063, WBGene00272811, WBGene00273104, WBGene00277028, WBGene00277672, WBGene00278618, WBGene00280739, WBGene00283847, WBGene00284467, WBGene00090857, WBGene00091544, WBGene00091550, WBGene00091553, WBGene00093328, WBGene00094204, WBGene00094603, WBGene00094723, WBGene00095737, WBGene00097991, WBGene00098672, WBGene00100257, WBGene00100366, WBGene00100379, WBGene00101582, WBGene00102173, WBGene00103140, WBGene00103730, WBGene00107209, WBGene00107955, WBGene00109370, WBGene00110968, WBGene00111195, WBGene00115724, WBGene00115936, WBGene00116105, WBGene00118749 -> Riboflavin metabolism, and Long-term synaptic depression
WBGene00202858, WBGene00280233, WBGene00280688, WBGene00092031, WBGene00102113, WBGene00105581, WBGene00109384, WBGene00111252, WBGene00112182, WBGene00112490, WBGene00116499, WBGene00116980 -> Mostly uncharacterized, incl. Flavin-linked sulfhydryl oxidase activity, and Patched family
WBGene00280688, WBGene00105581, WBGene00112182, WBGene00112490, WBGene00116499 -> Mixed, incl. SH3 domain, and Transthyretin-like family
WBGene00202858, WBGene00092031, WBGene00109384, WBGene00111252, WBGene00116980 -> Mixed, incl. Flavin-linked sulfhydryl oxidase activity, and Patched family
WBGene00204456, WBGene00204968, WBGene00272063, WBGene00272811, WBGene00273104, WBGene00277028, WBGene00278618, WBGene00280739, WBGene00283847, WBGene00090857, WBGene00091544, WBGene00091550, WBGene00091553, WBGene00093328, WBGene00094603, WBGene00094723, WBGene00097991, WBGene00098672, WBGene00100257, WBGene00100379, WBGene00101582, WBGene00102173, WBGene00103140, WBGene00103730, WBGene00107209, WBGene00107955, WBGene00109370, WBGene00110968, WBGene00115724, WBGene00115936, WBGene00116105, WBGene00118749 -> Riboflavin metabolism, and Long-term synaptic depression
WBGene00278349, WBGene00278641, WBGene00101595, WBGene00103238, WBGene00103305, WBGene00108593, WBGene00109745, WBGene00117669 -> Mixed, incl. Apical constriction, and tRNA-guanine transglycosylation
WBGene00273439, WBGene00273522, WBGene00276846, WBGene00276339, WBGene00278881, WBGene00280574, WBGene00282777, WBGene00283348, WBGene00089577, WBGene00090709, WBGene00093757, WBGene00094485, WBGene00100923, WBGene00101094, WBGene00118812 -> Mixed, incl. Clc-like, and Nerve development
WBGene00273439, WBGene00278881, WBGene00089577, WBGene00090709, WBGene00100923 -> Mixed, incl. Cysteine/serine-rich nuclear protein N-terminus, and Autosome
WBGene00204968, WBGene00272063, WBGene00272811, WBGene00277028, WBGene00278618, WBGene00283847, WBGene00090857, WBGene00091544, WBGene00091550, WBGene00091553, WBGene00093328, WBGene00094603, WBGene00094723, WBGene00100257, WBGene00100379, WBGene00101582, WBGene00102173, WBGene00103140, WBGene00103730, WBGene00107209, WBGene00107955, WBGene00109370, WBGene00115724, WBGene00115936, WBGene00116105, WBGene00118749 -> Mixed, incl. Acid phosphatase activity, and Histidine phosphatase superfamily (branch 2)
WBGene00273522, WBGene00280574, WBGene00283348, WBGene00093757, WBGene00101094, WBGene00118812 -> Clc-like, and Nerve development
